L-methionine biosynthesis via de novo pathway in Cladophialophora carrionii

Class: Amino-acid biosynthesis. Proteins placed by automatic annotation (unreviewed entries).

Sub-pathway: L-homoserine from L-aspartate
Step 3 of 3: homoserine dehydrogenase (EC 1.1.1.3). Genes: CLCR_02509 (A0A1C1CEQ5)
  L-homoserine + NADP(+) = L-aspartate 4-semialdehyde + NADPH + H(+) [RHEA:15761]

Not placed at a step:
Other members. Genes: met26 (CLCR_02773, A0A1C1D1V7)
